A KEGG organism pathway
Organism: Chitinophaga sancti (Prokaryotes > Bacteria > Bacteroidota > Chitinophaga)
Projected from a reference pathway through KEGG orthologs, so not all of it need apply to this organism.

## Reactions
- L-Tryptophan => L-Formylkynurenine. L-Tryptophan + Oxygen <=> L-Formylkynurenine (R00678, EC 1.13.11.11). Catalysed by tryptophan 2,3-dioxygenase: SIO70_06205.
- 3-Hydroxy-L-kynurenine => 3-Hydroxyanthranilate. 3-Hydroxy-L-kynurenine + H2O <=> 3-Hydroxyanthranilate + L-Alanine (R02668, EC 3.7.1.3). Catalysed by kynureninase: kynU (SIO70_07080).
- 3-Hydroxyanthranilate => Cinnavalininate. 2 3-Hydroxyanthranilate + 4 Oxygen <=> Cinnavalininate + 2 Superoxide + 2 Hydrogen peroxide + 2 H+ (R02670, EC 1.11.1.21). Catalysed by catalase-peroxidase: katG (SIO70_25200).
- Indolepyruvate => Indole-3-acetaldehyde. Indolepyruvate <=> Indole-3-acetaldehyde + CO2 (R01974, EC 4.1.1.74). Catalysed by indolepyruvate decarboxylase: SIO70_07755.
- Indole-3-acetaldehyde => Indole-3-acetate. Indole-3-acetaldehyde + NAD+ + H2O <=> Indole-3-acetate + NADH + H+ (R02678, EC 1.2.1.3). Catalysed by aldehyde dehydrogenase (NAD+): SIO70_01210, SIO70_03700.
- L-Formylkynurenine => Formylanthranilate. L-Formylkynurenine + H2O <=> Formylanthranilate + L-Alanine (R03936, EC 3.7.1.3). Catalysed by kynureninase: kynU.
- L-Kynurenine => Anthranilate. L-Kynurenine + H2O <=> Anthranilate + L-Alanine (R00987, EC 3.7.1.3). Catalysed by kynureninase: kynU.
- 3-Hydroxykynurenamine => 4,8-Dihydroxyquinoline. 3-Hydroxykynurenamine + Oxygen <=> 4,8-Dihydroxyquinoline + Ammonia + Hydrogen peroxide (R04907, EC 1.4.3.4). Catalysed by monoamine oxidase: SIO70_01125.
- 2-Oxoadipate => Glutaryl-CoA. 2-Oxoadipate + CoA + NAD+ <=> Glutaryl-CoA + CO2 + NADH + H+ (R01933, EC 1.2.1.-). Catalysed by dihydrolipoyl dehydrogenase: lpdA (SIO70_27635); 2-oxoglutarate dehydrogenase E2 component (dihydrolipoamide succinyltransferase): SIO70_12595, odhB (SIO70_31060).
- Glutaryl-CoA => Crotonoyl-CoA. Glutaryl-CoA + Electron-transferring flavoprotein <=> Crotonoyl-CoA + Reduced electron-transferring flavoprotein + CO2 (R02488, EC 1.3.8.6). Catalysed by glutaryl-CoA dehydrogenase: SIO70_23615, SIO70_28790.
- Crotonoyl-CoA => (S)-3-Hydroxybutanoyl-CoA. (S)-3-Hydroxybutanoyl-CoA <=> Crotonoyl-CoA + H2O (R03026, EC 4.2.1.17). Catalysed by enoyl-CoA hydratase: SIO70_27805.
- Acetoacetyl-CoA => Acetyl-CoA. 2 Acetyl-CoA <=> CoA + Acetoacetyl-CoA (R00238, EC 2.3.1.9). Catalysed by acetyl-CoA C-acetyltransferase: SIO70_12340.
- 5-Hydroxykynurenamine => 4,6-Dihydroxyquinoline. 5-Hydroxykynurenamine + H2O + Oxygen <=> 4,6-Dihydroxyquinoline + Ammonia + Hydrogen peroxide + H2O (R04908, EC 1.4.3.4). Catalysed by monoamine oxidase: SIO70_01125.
- Serotonin => 5-Hydroxyindoleacetaldehyde. Serotonin + H2O + Oxygen <=> 5-Hydroxyindoleacetaldehyde + Ammonia + Hydrogen peroxide (R02908, EC 1.4.3.4). Catalysed by monoamine oxidase: SIO70_01125.
- 5-Hydroxyindoleacetaldehyde => 5-Hydroxyindoleacetate. 5-Hydroxyindoleacetaldehyde + NAD+ + H2O <=> 5-Hydroxyindoleacetate + H+ + NADH (R04903, EC 1.2.1.3). Catalysed by aldehyde dehydrogenase (NAD+): SIO70_01210, SIO70_03700.
- Tryptamine => Indole-3-acetaldehyde. Tryptamine + H2O + Oxygen <=> Indole-3-acetaldehyde + Ammonia + Hydrogen peroxide (R02173, EC 1.4.3.4). Catalysed by monoamine oxidase: SIO70_01125.

This pathway is Tryptophan metabolism - Chitinophaga sancti.
KEGG pathway csac00380
Class: Metabolism > Amino acid metabolism
